L-arginine biosynthesis in Actinokineospora cianjurensis

Class: Amino-acid biosynthesis. Proteins placed by automatic annotation (unreviewed entries).

Sub-pathway: N(2)-acetyl-L-ornithine from L-glutamate
Step 1 of 4: amino-acid N-acetyltransferase (EC 2.3.1.1); glutamate N-acetyltransferase (EC 2.3.1.35). Genes: argJ (CLV68_6707, A0A421AVL3)
  L-glutamate + acetyl-CoA = N-acetyl-L-glutamate + CoA + H(+) [RHEA:24292]
  N(2)-acetyl-L-ornithine + L-glutamate = N-acetyl-L-glutamate + L-ornithine [RHEA:15349]
Step 2 of 4: acetylglutamate kinase (EC 2.7.2.8). Genes: argB (CLV68_6708, A0A421AU12)
  N-acetyl-L-glutamate + ATP = N-acetyl-L-glutamyl 5-phosphate + ADP [RHEA:14629]
Step 3 of 4: N-acetyl-gamma-glutamyl-phosphate reductase (EC 1.2.1.38). Genes: argC (CLV68_6706, A0A421AUI9)
  N-acetyl-L-glutamate 5-semialdehyde + phosphate + NADP(+) = N-acetyl-L-glutamyl 5-phosphate + NADPH + H(+) [RHEA:21588]
Step 4 of 4: acetylornithine transaminase (EC 2.6.1.11). Genes: argD (CLV68_6709, A0A421AV05)
  N(2)-acetyl-L-ornithine + 2-oxoglutarate = N-acetyl-L-glutamate 5-semialdehyde + L-glutamate [RHEA:18049]

Sub-pathway: carbamoyl phosphate from bicarbonate
Step 1 of 1: carbamoyl-phosphate synthase (glutamine-hydrolyzing) (EC 6.3.5.5). Genes: carA (CLV68_5134, A0A421B0V4)
  hydrogencarbonate + L-glutamine + 2 ATP + H2O = carbamoyl phosphate + L-glutamate + 2 ADP + phosphate + 2 H(+) [RHEA:18633]
  L-glutamine + H2O = L-glutamate + NH4(+) [RHEA:15889]
Step 1 of 1: carbamoyl-phosphate synthase (glutamine-hydrolyzing) (EC 6.3.5.5); carbamoyl-phosphate synthase (ammonia) (EC 6.3.4.16). Genes: carB (CLV68_5135, A0A421B0N8)
  hydrogencarbonate + L-glutamine + 2 ATP + H2O = carbamoyl phosphate + L-glutamate + 2 ADP + phosphate + 2 H(+) [RHEA:18633]
  hydrogencarbonate + NH4(+) + 2 ATP = carbamoyl phosphate + 2 ADP + phosphate + 2 H(+) [RHEA:18029]

Sub-pathway: L-arginine from L-ornithine and carbamoyl phosphate
Step 2 of 3: argininosuccinate synthase (EC 6.3.4.5). Genes: argG (CLV68_6712, A0A421AU13)
  L-citrulline + L-aspartate + ATP = 2-(N(omega)-L-arginino)succinate + AMP + diphosphate + H(+) [RHEA:10932]
Step 3 of 3: argininosuccinate lyase (EC 4.3.2.1). Genes: argH (CLV68_6713, A0A421AV23)
  2-(N(omega)-L-arginino)succinate = fumarate + L-arginine [RHEA:24020]

Not placed at a step:
Other members. Genes: argR (CLV68_6711, A0A421AUB7), CLV68_3301 (A0A421B3G4)
